# Folate transport and metabolism - Mycoplasmopsis bovirhinis
KEGG pathway mboh04981
Organism: Mycoplasmopsis bovirhinis (Prokaryotes > Bacteria > Mycoplasmatota > Mycoplasmopsis)
Derived from the reference map by orthology, which does not show that the pathway is active here.
Only part of this genome's gene assignments is listed here.
Class: Organismal Systems > Digestive system

Genes
* glyA (CO229_02530): glycine hydroxymethyltransferase [K00600; EC 2.1.2.1]
